A KEGG organism pathway
Organism: Blautia sp. SC05B48 (Prokaryotes > Bacteria > Clostridia > Blautia)
Genes are placed on KEGG's reference pathway by orthology. The organism may not use every step.

Reactions
- Primary alcohol <=> Aldehyde. Primary alcohol + NAD+ <=> Aldehyde + NADH + H+ (R00623, EC 1.1.1.1). Catalysed by acetaldehyde dehydrogenase / alcohol dehydrogenase: adhE (EYS05_08505).
- Aldehyde <=> Fatty acid. Aldehyde + NAD+ + H2O <=> Fatty acid + NADH + H+ (R00631, EC 1.2.1.3). Catalysed by aldehyde dehydrogenase (NAD+): EYS05_02130.

This pathway is Fatty acid degradation - Blautia sp. SC05B48.
KEGG pathway blab00071
Class: Metabolism > Lipid metabolism
